Organism: Olea europaea var. sylvestris

Inferred computationally, by protein orthology, from the curated rice pathway; names of forms and residue numbers follow that pathway's proteins.

Steps (the source gives no order; links and order are inferred where one step's product is used by another):

(1) Expression of PhyB under long day photoperiod
Outputs: Homologues of PfrB
Takes place in: nucleoplasm
Positive regulators: Long day Photoperiod
Where:
  Homologues of PfrB = any of OE9A035752, OE9A055923
Followed by: step 2, step 4

(2) Expression of Hd1 under long day photoperiod
Outputs: Homologues of Hd1
Takes place in: nucleoplasm
Inhibitors (-): Homologues of PfrB | HDR1:OSK4 | Homologues of COP1 | Hd1:Ghd7
Where:
  Homologues of Hd1 = any of OE9A121592, OE9A082516, OE9A061114
  HDR1:OSK4 = complex of Ghost homologue of HDR1, Homologues of OSK4
  Homologues of OSK4 = any of OE9A104334, OE9A065122, OE9A010295, OE9A070779
  Homologues of COP1 = any of OE9A065540, OE9A066153, OE9A073586
  Hd1:Ghd7 = complex of Ghost homologue of Ghd7, Homologues of Hd1
Followed by: step 3

(3) Formation of OsHAPL1:DTH8:Hd1 regulatory complex
Reaction: OE9A065147 + Homologues of Hd1 + Homologues of OsDrAp2 => OsHAPL1:DTH8:Hd1
Takes place in: nucleoplasm
Where:
  Homologues of OsDrAp2 = any of OE9A115615, OE9A106310, OE9A031978, OE9A016185
  OsHAPL1:DTH8:Hd1 = complex of OE9A065147, Homologues of Hd1, Homologues of OsDrAp2

(4) Expression of COL13
Outputs: Homologues of COL13
Takes place in: nucleoplasm
Positive regulators: Homologues of PfrB
Where:
  Homologues of COL13 = any of OE9A057483, OE9A080322

(5) Expression of IDS1
Outputs: Homologues of IDS1
Takes place in: nucleoplasm
Inhibitors (-): Homologues of HDT701
Where:
  Homologues of IDS1 = any of OE9A105872, OE9A031451
  Homologues of HDT701 = any of OE9A107295, OE9A072040, OE9A053594, OE9A062474, OE9A030319

(6) Formation of EMF2B and VIL2 complex
Reaction: OE9A072514 + OE9A099274 => EMF2B:VIL2
Takes place in: nucleoplasm
Where:
  EMF2B:VIL2 = complex of OE9A072514, OE9A099274

(7) Formation of Ehd1 and TRX1 complex
Reaction: OE9A114015 + Homologues of Trx1 => Ehd3:Trx1
Takes place in: nucleoplasm
Where:
  Homologues of Trx1 = any of OE9A096391, OE9A003341
  Ehd3:Trx1 = complex of OE9A114015, Homologues of Trx1

Genes (31): OE9A003341, OE9A010295, OE9A016185, OE9A030319, OE9A031451, OE9A031978, OE9A035752, OE9A053594, OE9A055923, OE9A057483, OE9A061114, OE9A062474, OE9A065122, OE9A065147, OE9A065540, OE9A066153, OE9A070779, OE9A072040, OE9A072514, OE9A073586, OE9A080322, OE9A082516, OE9A096391, OE9A099274, OE9A104334, OE9A105872, OE9A106310, OE9A107295, OE9A114015, OE9A115615, OE9A121592

Name of the pathway: Long day regulated expression of florigens
Plant Reactome R-OES-8934036; GO: inflorescence development (GO:0010229)

Part of: Inflorescence development